TSPAN12
Organism: Homo sapiens
Evidence: text mining, prediction, high-throughput screens or automatic expansion of pathway diagrams; not curated as such by hand
Identifier: O95859
Protein name: Tetraspanin-12

Text-mined or predicted regulation:
1. Transcription factors without a cited paper, each regulates transcription of TSPAN12: BATF, BCL11A, MEF2A, RAD21, TCF12 [ENCODE-distal]; CTCF [ENCODE-distal, PAZAR, DoRothEA confidence D]; EBF1 [ENCODE-proximal]; EGR1, FOXA1, TFAP2C, TP53 [PAZAR, DoRothEA confidence D]; GATA3 [HOCOMOCO, PAZAR, DoRothEA confidence C]; KLF3 [ARACNe-GTEx, ReMap, DoRothEA confidence C]; MEF2C [ARACNe-GTEx, ENCODE-distal, ReMap, DoRothEA confidence C]; TBX21 [ReMap, DoRothEA confidence D]